Target: Flacc1
Organism: Mus musculus (translated from human by orthology)
Evidence: text mining, prediction, high-throughput screens or automatic expansion of pathway diagrams; not curated as such by hand
Identifier: A0A087WNN1

Text-mined or predicted regulation:
Transcription factors without a cited paper, each regulates transcription of Flacc1: Cebpa, Ctcf, E2f1, Fos, Stat1 [PAZAR, DoRothEA confidence D]